Organism: Rattus norvegicus (translated from human by orthology)

Regulation collected from pathway and interaction resources:
1. Sufu activates [this gene product] [CancerCellMap, Cui2007, HPRD, Lit-BM-17, NetPath, SPIKE, SignaLink3; PMID 10806483, 25241761, 17145710, 10072378, 23331499]
2. A0A0G2K212 acts on [this gene product] [HPRD, PhosphoPoint, SPIKE; PMID 12421765]
3. Cdk9 (Cyclin-dependent kinase 9) acts on [this gene product] [HPRD, PhosphoPoint; PMID 9557739]
4. Mpg inhibits [this gene product] [SIGNOR; PMID 25278022]
5. Smo activates [this gene product] [SIGNOR, Wang; PMID 17089004]
6. E2f4 regulates transcription of [this gene product] [HTRIdb; PMID 17531812]
7. Binding partners, no direction known: Ralb [Cui2007, Wang]; Ube2d1 [Cui2007, Wang]; Ube3a [Cui2007, Wang]

Target: Stk36
Identifier: A0A8I5Y8C3